# Amino acid metabolism > biosynthesis > aspartate family > aspartate-derived amino acids > lysine > LL-diaminopimelate aminotransferase

Organism: Populus trichocarpa
Source: MapMan bin assignment (PLAZA 5.0)

Genes assigned to this bin (3):
- LOC18099211 (probable LL-diaminopimelate aminotransferase, chloroplastic)
- LOC7480177 (aminotransferase ALD1, chloroplastic)
- LOC7469666 (LL-diaminopimelate aminotransferase, chloroplastic)

Identifier: 4.1.2.2.3.3
Parent bin: Amino acid metabolism > biosynthesis > aspartate family > aspartate-derived amino acids > lysine
